Protoheme biosynthesis in Novosphingobium hassiacum

Class: Porphyrin-containing compound metabolism. Proteins placed by automatic annotation (unreviewed entries).

Sub-pathway: protoheme from protoporphyrin-IX
Step 1 of 1: protoporphyrin ferrochelatase (EC 4.98.1.1); coproporphyrin ferrochelatase (EC 4.99.1.9). Genes: hemH (GGQ88_000994, A0A7W5ZTL8)
  heme b + 2 H(+) = protoporphyrin IX + Fe(2+) [RHEA:22584]
  Fe-coproporphyrin III + 2 H(+) = coproporphyrin III + Fe(2+) [RHEA:49572]
